Isopentenyl diphosphate biosynthesis via DXP pathway in Thermotoga petrophila RKU-10

Class: Isoprenoid biosynthesis. Proteins placed by automatic annotation (unreviewed entries).

Sub-pathway: isopentenyl diphosphate from 1-deoxy-D-xylulose 5-phosphate
Step 1 of 6: 1-deoxy-D-xylulose-5-phosphate reductoisomerase (EC 1.1.1.267). Genes: dxr (Tnap_0038, D2C5B0)
  2-C-methyl-D-erythritol 4-phosphate + NADP(+) = 1-deoxy-D-xylulose 5-phosphate + NADPH + H(+) [RHEA:13717]
Step 2 of 6: 2-C-methyl-D-erythritol 4-phosphate cytidylyltransferase (EC 2.7.7.60). Genes: ispD (Tnap_1410, D2C438)
  2-C-methyl-D-erythritol 4-phosphate + CTP + H(+) = 4-CDP-2-C-methyl-D-erythritol + diphosphate [RHEA:13429]
Step 3 of 6: 4-(cytidine 5'-diphospho)-2-C-methyl-D-erythritol kinase (EC 2.7.1.148). Genes: ispE (Tnap_1420, D2C448)
  4-CDP-2-C-methyl-D-erythritol + ATP = 4-CDP-2-C-methyl-D-erythritol 2-phosphate + ADP + H(+) [RHEA:18437]
Step 4 of 6: 2-C-methyl-D-erythritol 2,4-cyclodiphosphate synthase (EC 4.6.1.12). Genes: ispF (Tnap_0444, D2C6F4)
  4-CDP-2-C-methyl-D-erythritol 2-phosphate = 2-C-methyl-D-erythritol 2,4-cyclic diphosphate + CMP [RHEA:23864]
Step 5 of 6: (E)-4-hydroxy-3-methylbut-2-enyl-diphosphate synthase (flavodoxin) (EC 1.17.7.3). Genes: ispG (Tnap_0036, D2C5A8)
  (2E)-4-hydroxy-3-methylbut-2-enyl diphosphate + oxidized [flavodoxin] + H2O + 2 H(+) = 2-C-methyl-D-erythritol 2,4-cyclic diphosphate + reduced [flavodoxin] [RHEA:43604]
Step 6 of 6: 4-hydroxy-3-methylbut-2-enyl diphosphate reductase (EC 1.17.7.4). Genes: ispH (Tnap_1368, D2C3Z7)
  dimethylallyl diphosphate + 2 oxidized [2Fe-2S]-[ferredoxin] + H2O = (2E)-4-hydroxy-3-methylbut-2-enyl diphosphate + 2 reduced [2Fe-2S]-[ferredoxin] + 2 H(+) [RHEA:24825]
  isopentenyl diphosphate + 2 oxidized [2Fe-2S]-[ferredoxin] + H2O = (2E)-4-hydroxy-3-methylbut-2-enyl diphosphate + 2 reduced [2Fe-2S]-[ferredoxin] + 2 H(+) [RHEA:24488]
